Organism: Triticum turgidum
Source: MapMan bin assignment (PLAZA 5.0)

Genes assigned to this bin (1):
- TRITD1Av1G204510

MapMan bin: Nucleotide metabolism > purines > extracellular ATP > ATP exporter (ANT1)
Identifier: 6.1.6.1
Parent bin: Nucleotide metabolism > purines > extracellular ATP
